UDP-N-acetyl-alpha-D-glucosamine biosynthesis in Ancylostoma ceylanicum

Class: Nucleotide-sugar biosynthesis. Proteins placed by automatic annotation (unreviewed entries).

Sub-pathway: N-acetyl-alpha-D-glucosamine 1-phosphate from alpha-D-glucosamine 6-phosphate (route I)
Step 1 of 2: glucosamine-phosphate N-acetyltransferase (EC 2.3.1.4). Genes: Acey_s0076.g1033 (Y032_0076g1033, A0A016TUA6), ANCCEY_11876 (A0A0D6LCQ3)
  D-glucosamine 6-phosphate + acetyl-CoA = N-acetyl-D-glucosamine 6-phosphate + CoA + H(+) [RHEA:10292]
